L-methionine biosynthesis via salvage pathway in Methylotenera oryzisoli

Class: Amino-acid biosynthesis. Proteins placed by automatic annotation (unreviewed entries).

Sub-pathway: L-methionine from S-methyl-5-thio-alpha-D-ribose 1-phosphate
Step 1 of 6: S-methyl-5-thioribose-1-phosphate isomerase (EC 5.3.1.23). Genes: mtnA (C3Y98_08925, A0A4Y9VRG9)
  5-(methylsulfanyl)-alpha-D-ribose 1-phosphate = 5-(methylsulfanyl)-D-ribulose 1-phosphate [RHEA:19989]
  5-deoxy-alpha-D-ribose 1-phosphate = 5-deoxy-D-ribulose 1-phosphate [RHEA:61296]
